# Arginine biosynthesis - Methanothermobacter marburgensis
KEGG pathway mmg00220
Organism: Methanothermobacter marburgensis (Prokaryotes > Archaea > Methanobacteriota > Methanothermobacter)
The steps and any description are KEGG's general ones. This genome's genes are matched to them by orthology.
Class: Metabolism > Amino acid metabolism

Ornithine biosynthesis, glutamate => ornithine (module M00028, complete in this genome):
1. L-Glutamate => N-Acetyl-L-glutamate. Acetyl-CoA + L-Glutamate <=> CoA + N-Acetyl-L-glutamate (R00259, EC 2.3.1.1). Catalysed by glutamate N-acetyltransferase / amino-acid N-acetyltransferase: argJ (MTBMA_c06350).
2. N-Acetyl-L-glutamate => N-Acetyl-L-glutamate 5-phosphate. ATP + N-Acetyl-L-glutamate <=> ADP + N-Acetyl-L-glutamate 5-phosphate (R02649, EC 2.7.2.8). Catalysed by acetylglutamate kinase: argB (MTBMA_c06360).
3. N-Acetyl-L-glutamate 5-phosphate => N-Acetyl-L-glutamate 5-semialdehyde. N-Acetyl-L-glutamate 5-semialdehyde + Orthophosphate + NADP+ <=> N-Acetyl-L-glutamate 5-phosphate + NADPH + H+ (R03443, EC 1.2.1.38). Catalysed by N-acetyl-gamma-glutamyl-phosphate reductase: argC (MTBMA_c12430).
4. N-Acetyl-L-glutamate 5-semialdehyde => N-Acetylornithine. N-Acetylornithine + 2-Oxoglutarate <=> N-Acetyl-L-glutamate 5-semialdehyde + L-Glutamate (R02283, EC 2.6.1.11). Catalysed by acetylornithine/N-succinyldiaminopimelate aminotransferase: argD (MTBMA_c17190).
5. N-Acetylornithine <=> L-Ornithine. N-Acetylornithine + L-Glutamate <=> L-Ornithine + N-Acetyl-L-glutamate (R02282, EC 2.3.1.35). Catalysed by glutamate N-acetyltransferase / amino-acid N-acetyltransferase: argJ.

Arginine biosynthesis, ornithine => arginine (module M00844, complete in this genome):
1. Carbamoyl phosphate + L-Ornithine => L-Citrulline. Carbamoyl phosphate + L-Ornithine <=> Orthophosphate + L-Citrulline (R01398, EC 2.1.3.3). Catalysed by ornithine carbamoyltransferase: argF (MTBMA_c00330).
2. L-Citrulline + L-Aspartate => N-(L-Arginino)succinate. ATP + L-Citrulline + L-Aspartate <=> AMP + Diphosphate + N-(L-Arginino)succinate (R01954, EC 6.3.4.5). Catalysed by argininosuccinate synthase: argG (MTBMA_c16420).
3. N-(L-Arginino)succinate => L-Arginine + Fumarate. N-(L-Arginino)succinate <=> Fumarate + L-Arginine (R01086, EC 4.3.2.1). Catalysed by argininosuccinate lyase: argH (MTBMA_c07190).

Ornithine-ammonia cycle (module M00978, partly present):
1. Ammonia => L-Glutamine. ATP + L-Glutamate + Ammonia <=> ADP + Orthophosphate + L-Glutamine (R00253, EC 6.3.1.2). Catalysed by glutamine synthetase: glnA (MTBMA_c01570).
2. L-Glutamine => Carbamoyl phosphate. 2 ATP + L-Glutamine + HCO3- + H2O <=> 2 ADP + Orthophosphate + L-Glutamate + Carbamoyl phosphate (R00575, EC 6.3.5.5). Catalysed by carbamoyl-phosphate synthase large subunit: carB (MTBMA_c13790); carbamoyl-phosphate synthase small subunit: carA (MTBMA_c13800).
3. Carbamoyl phosphate => L-Citrulline. Reaction R01398 (argF), as in step 1 of module M00844.
4. L-Citrulline => N-(L-Arginino)succinate. Reaction R01954 (argG), as in step 2 of module M00844.
5. N-(L-Arginino)succinate => L-Arginine. Reaction R01086 (argH), as in step 3 of module M00844.
6. L-Arginine => CO2 + Ammonia. Reaction R13308. No gene is listed for this step.

Further reactions:
L-Glutamine => Ammonia. L-Glutamine + H2O <=> L-Glutamate + Ammonia (R00256, EC 3.5.1.2, 6.3.5.5). Catalysed by carbamoyl-phosphate synthase large subunit: carB; carbamoyl-phosphate synthase small subunit: carA; phosphoribosylformylglycinamidine synthase subunit PurQ / glutaminase: purL1 (MTBMA_c06190).
2-Oxoglutarate => L-Glutamate. L-Aspartate + 2-Oxoglutarate <=> Oxaloacetate + L-Glutamate (R00355, EC 2.6.1.1). Catalysed by aspartate aminotransferase: asp1 (MTBMA_c02720), asp2 (MTBMA_c04630).

Modules complete in this genome:
Ornithine biosynthesis, glutamate => ornithine (M00028)
Arginine biosynthesis, ornithine => arginine (M00844)
